Gut microbiome atlas model msp_0201, a genome-scale metabolic model of Akkermansia sp. KLE1605 (metagenomic species pangenome msp_0201): subsystems with one or two reactions
The model file names no subsystems; reactions are grouped by the subsystem or pathway that their identifiers have in BiGG, VMH, KEGG or MetaCyc, so a group may be only a fragment of its pathway.

1. Pyrophosphate phosphohydrolase, EC 3.6.1.1
   H2O + PPi → 2 Phosphate + 2 H+  (cytosol)
Subsystem: (aminomethyl)phosphonate degradation

1. pyruvate:NAD+ 2-oxidoreductase (CoA-acetylating), EC 1.2.4.1, 1.8.1.4, 2.3.1.12, 1.2.1.51
   NAD + CoA + Pyruvate → NADH + CO2 + Acetyl-CoA  (cytosol)
Subsystem: pyruvate fermentation to acetate and lactate I

1. Superoxide:superoxide oxidoreductase, EC 1.15.1.1
   2 O2- → O2 + H2O2  (cytosol)
Subsystem: superoxide radicals degradation

1. (3S)-Citryl-CoA oxaloacetate-lyase, EC 4.1.3.34
   Acetyl-CoA + Oxaloacetate → (3S)-Citryl-CoA  (cytosol)
Subsystem: Carbon fixation pathways in prokaryotes

1. GTP 7,8-8,9-dihydrolase, EC 3.5.4.16
   H2O + GTP → Formate + H+ + 7,8-Dihydroneopterin 3'-triphosphate  (cytosol)
Subsystem: superpathway of chorismate metabolism

1. O-Acetyl-L-homoserine acetate-lyase (adding methanethiol), EC 2.5.1.49, 4.2.99.10
   MTTL + O-Acetyl-L-homoserine → Acetate + L-Methionine + H+  (cytosol)
Subsystem: S-methyl-5-thio-alpha-D-ribose 1-phosphate degradation II

1. Farnesyl-diphosphate:farnesyl-diphosphate farnesyltransferase, EC 2.5.1.21
   2 Farnesyldiphosphate → PPi + Presqualene diphosphate  (cytosol)
2. Presqualene diphosphate:farnesyl-diphosphate farnesyltransferase, EC 2.5.1.21
   NADPH + H+ + Presqualene diphosphate → NADP + PPi + Supraene  (cytosol)
Subsystem: Steroid biosynthesis

1. Choline sulfate sulfohydrolase, EC 3.1.6.6
   H2O + Choline sulfate → Sulfate + H+ + Choline  (cytosol)
Subsystem: choline-O-sulfate degradation

1. D-Fructose 6-phosphate:D-glyceraldehyde-3-phosphate glycolaldehyde, EC 2.2.1.1
   D-fructose-6-phosphate + Glyceraldehyde3-phosphate ⇌ D-Xylulose5-phosphate + D-Erythrose4-phosphate  (cytosol)
2. Sedoheptulose 1,7-bisphosphate D-glyceraldehyde-3-phosphate-lyase, EC 4.1.2.13
   Sedoheptulose 1,7-bisphosphate ⇌ Glycerone-phosphate + D-Erythrose4-phosphate  (cytosol)
Subsystem: Carbon fixation in photosynthetic organisms

1. myo-Inositol 1-phosphate phosphahydrolase, EC 3.1.3.25
   H2O + Inositol 1-phosphate → Phosphate + H+ + L-Inositol  (cytosol)
2. myo-Inositol 4-phosphate phosphahydrolase, EC 3.1.3.25
   H2O + Inositol 4-phosphate → Phosphate + H+ + L-Inositol  (cytosol)
Subsystem: Inositol phosphate metabolism

1. D-Arabinose-5-phosphate ketol-isomerase, EC 5.3.1.13
   D-Arabinose5-phosphate ⇌ D-Ribulose5-phosphate  (cytosol)
Subsystem: superpathway of (Kdo)2-lipid A biosynthesis

1. UDP galactose:undecaprenyl-phosphate galactose phosphotransferase, EC 2.7.8.6
   UDP-galactose + Undecaprenylphosphate ⇌ UMP + alpha-D-Galactosyl-diphosphoundecaprenol  (cytosol)
Subsystem: succinoglycan biosynthesis

1. D-Arabinose ketol-isomerase, EC 5.3.1.3
   D-Arabinose ⇌ D-Ribulose  (cytosol)
Subsystem: D-arabinose degradation II

1. ATP:Sedoheptulose 7-phosphate 1-phosphotransferase, EC 2.7.1.11
   ATP + Sedoheptulose7-phosphate → ADP + Sedoheptulose 1,7-bisphosphate  (cytosol)
Subsystem: sedoheptulose bisphosphate bypass

1. (S)-3-Hydroxy-3-methylglutaryl-CoA acetoacetyl-CoA-lyase, EC 2.3.3.10, 4.1.3.5
   H2O + Acetyl-CoA + Acetoacetyl-CoA → CoA + H+ + HMG-CoA  (cytosol)
Subsystem: Synthesis and degradation of ketone bodies

1. L-Aspartate-4-semialdehyde hydro-lyase (adding pyruvate and, EC 4.2.1.52
   Pyruvate + L-Aspartate4-semialdehyde → 2 H2O + H+ + Dihydrodipicolinate  (cytosol)
Subsystem: L-lysine biosynthesis I

1. Itaconate:CoA ligase (ADP-forming), EC 6.2.1.5
   ATP + CoA + Itaconate ⇌ ADP + Phosphate + Itaconyl-CoA  (cytosol)
Subsystem: C5-Branched dibasic acid metabolism

1. amygdalin beta-glucosidase, EC 3.2.1.117
   H2O + (R)-Amygdalin → D-Glucose + (R)-Prunasin  (cytosol)
2. (R)-Prunasin beta-D-glucohydrolase, EC 3.2.1.118
   H2O + (R)-Prunasin → D-Glucose + Mandelonitrile  (cytosol)
Subsystem: Cyanoamino acid metabolism

1. O3-Acetyl-L-serine acetate-lyase (adding hydrogen sulfide), EC 2.5.1.47
   O-Acetyl-L-serine + Selenide ⇌ Acetate + H+ + Selenocysteine  (cytosol)
Subsystem: superpathway of seleno-compound metabolism

1. epsilon-Caprolactone lactonohydrolase, EC 3.1.1.17
   H2O + 2-Oxepanone → H+ + 6-Hydroxyhexanoate  (cytosol)
Subsystem: Caprolactam degradation

1. (2-Aminoethyl)phosphonate:pyruvate aminotransferase, EC 2.6.1.37
   Pyruvate + Ciliatine ⇌ L-Alanine + Phosphonoacetaldehyde  (cytosol)
2. acetyl-CoA:demethylphosphinothricin N-acetyltransferase, EC 2.3.1.-, 2.3.1.183
   Acetyl-CoA + Demethylphosphinothricin ⇌ CoA + N-Adpt  (cytosol)
Subsystem: Phosphonate and phosphinate metabolism

1. dTDP-4-amino-4,6-dideoxy-D-galactose:2-oxoglutarate aminotransferase, EC 2.6.1.59, 2.6.1.33
   2-Oxoglutarate + dTDP-4-amino-4,6-dideoxy-D-galactose → L-Glutamate + dTDP-4-oxo-6-deoxy-D-glucose  (cytosol)
2. UDP-N-acetylglucosamine:undecaprenylphosphate N-acetylglucosamine -1-phosphate transferase, EC 2.7.8.33
   UDP-N-acetylglucosamine + Undecaprenylphosphate ⇌ UMP + Undecaprenyl diphospho N-acetyl-glucosamine  (cytosol)
Subsystem: enterobacterial common antigen biosynthesis

1. 1-Alkyl-2-acetyl-sn-glycero-3-phosphocholine acetohydrolase, EC 3.1.1.47
   H2O + 2-Acetyl-1-alkyl-sn-glycero-3-phosphocholine → Acetate + H+ + 1-Alkyl-sn-glycero-3-phosphocholine  (cytosol)
2. Acetyl-CoA:1-alkyl-sn-glycero-3-phosphate 2-O-acetyltransferase, EC 2.3.1.51
   Acyl-CoA + 1-Alkyl-sn-glycero-3-phosphate → CoA + 2-Acyl-1-alkyl-sn-glycero-3-phosphate  (cytosol)
Subsystem: Ether lipid metabolism

1. 3-Ketolactose galactohydrolase, EC 3.2.1.23
   H2O + 3-Ketolactose → beta-D-Glucose + 3-Keto-beta-D-galactose  (cytosol)
Subsystem: lactose degradation II

1. beta-D-Glucosyl-2-coumarinate glucohydrolase, EC 3.2.1.21
   H2O + beta-D-Glucosyl-2-coumarinate → D-Glucose + 2-Coumarinate  (cytosol)
2. S-adenosyl-L-methionine:caffeoyl-CoA 3-O-methyltransferase, EC 2.1.1.104
   S-Adenosyl-L-methionine + 5-Hydroxyferuloyl-CoA ⇌ S-Adenosyl-homocysteine + H+ + Sinapoyl-CoA  (cytosol)
Subsystem: Phenylpropanoid biosynthesis

1. cis-4,5-dihydroxycyclohexa-1(6),2-diene-1,2-dicarboxylate:NAD+, EC 1.3.1.64
   NAD + Phthalate-4,5-cis-dihydrodiol → NADH + H+ + 4,5-Dihydroxyphthalate  (cytosol)
Subsystem: Polycyclic aromatic hydrocarbon degradation

1. 2-Oxo-5-methyl-cis-muconate carboxy-lyase, EC 4.1.1.77
   H+ + 2-Oxo-5-methyl-cis-muconate → CO2 + 2-Hydroxy-cis-hex-2,4-dienoate  (cytosol)
Subsystem: Xylene degradation

1. rxn03796, EC 2.3.1.16, 2.3.1.-
   CoA + Benzoyl acetyl-CoA → Acetyl-CoA + Benzoyl-CoA  (cytosol)
Subsystem: Ethylbenzene degradation

1. AMID5, EC 3.5.1.4
   H2O + Acrylamide → NH3 + Acrylate  (cytosol)
Subsystem: Styrene degradation

1. UDP-N-acetyl-D-mannosamine:N-acetyl-beta-D-, EC 2.4.1.187
   UDP-N-acetyl-D-mannosamine + Undecaprenyl diphospho N-acetyl-glucosamine ⇌ UDP + N-Acetyl-beta-D-mannosaminyl-1,4-N-acetyl-D- glucosaminyldiphosphoundecaprenol  (cytosol)
Subsystem: poly(ribitol phosphate) wall teichoic acid biosynthesis I (B. subtilis)

1. FMNH2:NAD+ oxidoreductase, EC 1.5.1.29
   NADH + FMN + H+ → NAD + FMNH2  (cytosol)
2. FMNH2:NADP+ oxidoreductase, EC 1.5.1.29
   NADPH + FMN + H+ → NADP + FMNH2  (cytosol)
Subsystem: Butirosin and neomycin biosynthesis

1. Squalene synthase, EC 2.5.1.21
   NADPH + H+ + 2 Farnesyldiphosphate → NADP + 2 PPi + Supraene  (cytosol)
Subsystem: superpathway of ergosterol biosynthesis I

1. Aldehyde:NAD+ oxidoreductase, EC 1.2.1.3
   H2O + NAD + Perillaldehyde → NADH + 2 H+ + Perillic acid  (cytosol)
Subsystem: Limonene and pinene degradation

1. vestitone:NADP+ oxidoreductase, EC 1.3.1.45
   NADPH + H+ + 2'-Hydroformononetin ⇌ NADP + Vestitone  (cytosol)
Subsystem: Isoflavonoid biosynthesis

1. sedoheptulose-7-phosphate:D-glyceraldehyde-3-phosphate, EC 2.2.1.1
   ribose-5-phosphate + Aminofructose 6-phosphate → Sedoheptulose7-phosphate + Iminoerythrose 4-phosphate  (cytosol)
Subsystem: Biosynthesis of ansamycins

1. aryl-ester hydrolase, EC 3.1.1.2
   Acetate + Quinol → H2O + 4-Hydroxyphenylacetate  (cytosol)
Subsystem: Bisphenol degradation

1. Glutathione: 5-HPETE oxidoreductase, EC 1.11.1.9
   2 GSH + 5(S)-HPETE → H2O + Oxidized glutathione + 5-HETE  (cytosol)
2. Glutathione: 15-HPETE oxidoreductase, EC 1.11.1.9
   2 GSH + 15(S)-HPETE → H2O + Oxidized glutathione + 15(S)-HETE  (cytosol)
Subsystem: Arachidonic acid metabolism

1. rxn04865, EC 1.1.1.271
   GDP-4-dehydro-D-rhamnose ⇌ GDP-4-keto-6-L-deoxygalactose  (cytosol)
Subsystem: colanic acid building blocks biosynthesis

1. S-adenosyl-L-methionine:precorrin-1 C-methyltransferase, EC 2.1.1.107
   S-Adenosyl-homocysteine + H+ + Precorrin 2 → S-Adenosyl-L-methionine + Precorrin 1  (cytosol)
2. S-adenosyl-L-methionine:uroporphyrinogen-III C-methyltransferase, EC 2.1.1.107
   S-Adenosyl-homocysteine + H+ + Precorrin 1 → S-Adenosyl-L-methionine + UroporphyrinogenIII  (cytosol)
Subsystem: adenosylcobalamin biosynthesis II (aerobic)

1. S-adenosyl-L-methionine:sarcosine N-methyltransferase, EC 2.1.1.156, 2.1.1.157
   S-Adenosyl-L-methionine + Sarcosine → S-Adenosyl-homocysteine + H+ + Dimethylglycine  (cytosol)
2. S-adenosyl-L-methionine:N,N-dimethylglycine N-methyltransferase, EC 2.1.1.157
   S-Adenosyl-homocysteine + H+ + BET → S-Adenosyl-L-methionine + Dimethylglycine  (cytosol)
Subsystem: glycine betaine biosynthesis IV (from glycine)

1. fluoroacetaldehyde:L-threonine aldehydetransferase, EC 2.2.1.8
   L-Threonine + Fluoroacetaldehyde ⇌ Acetaldehyde + 4-Fluoro-L-threonine  (cytosol)
Subsystem: fluoroacetate and fluorothreonine biosynthesis

1. formyl-CoA:oxalate CoA-transferase, EC 2.8.3.16
   Oxalate + Formyl-CoA ⇌ Formate + Oxalyl-CoA  (cytosol)
Subsystem: oxalate degradation II

1. squalene mutase (cyclizing), EC 5.4.99.17
   Supraene → Diploptene  (cytosol)
2. squalene mutase (cyclizing), EC 5.4.99.17
   H2O + Supraene → 22-Hopanol  (cytosol)
Subsystem: Sesquiterpenoid and triterpenoid biosynthesis

1. 5,6,7,8-tetrahydropteridine:NADH+ oxidoreductase, EC 1.5.1.34
   NAD + Tetrahydropteridine → NADH + H+ + Dihydropteridine  (cytosol)
2. 5,6,7,8-tetrahydropteridine:NADPH+ oxidoreductase, EC 1.5.1.34
   NADP + Tetrahydropteridine → NADPH + H+ + Dihydropteridine  (cytosol)
Subsystem: tetrahydropteridine recycling

1. fatty-acid--CoA ligase (tetradecanoate), EC 6.2.1.3
   ATP + CoA + H+ + Myristic acid → PPi + AMP + Myristoyl-CoA  (cytosol)
Subsystem: long-chain fatty acid activation

1. Hydrogen:NAD+ oxidoreductase, EC 1.12.1.2
   NAD + H2 → NADH + H+  (cytosol)
Subsystem: hydrogen oxidation II (aerobic, NAD)

1. GDPmannose:dolichyl-phosphate O-beta-D-mannosyltransferase, EC 2.4.1.83
   GDP-mannose + Dolichyl phosphate ⇌ GDP + Dolichyl phosphate D-mannose  (cytosol)
Subsystem: N-Glycan biosynthesis

1. N-Acetyl-D-galactosaminyl-(N-acetylneuraminyl)-D-galactosyl-D-, EC 3.2.1.52
   H2O + GM2 → N-Acetyl-D-chondrosamine + GM3  (cytosol)
Subsystem: Glycosphingolipid biosynthesis - ganglio series

1. Penicillin hydrolase, EC 3.5.2.6
   H2O + Penam → H+ + Penicilloic acid  (cytosol)
Subsystem: Penicillin and cephalosporin biosynthesis

1. hydrogen:NADP+ oxidoreductase, EC 1.12.1.2
   NADP + H2 → NADPH + H+  (cytosol)
Subsystem: hydrogen oxidation III (anaerobic, NADP)

1. rxn07456, EC 6.3.5.5
   2 ATP + NH3 + H2CO3 → 2 ADP + Phosphate + H+ + Carbamoylphosphate  (cytosol)
Subsystem: UREA CYCLE

1. D-Ala-D-Ala dipeptidase, EC 3.4.13.22, 3.4.17.14
   H2O + Ala-Ala ⇌ 2 D-Alanine  (cytosol)
Subsystem: vancomycin resistance I

1. rxn07573, EC 1.1.1.-
   NADPH + H+ + 3-Oxostearoyl-CoA → NADP + 3-Hydroxystearoyl-CoA  (cytosol)
Subsystem: Biosynthesis of unsaturated fatty acids

1. (E)-cinnamoyl-CoA:(R)-phenyllactate CoA-transferase, EC 2.8.3.17
   PLCT + (E)-Cinnamoyl-CoA ⇌ (E)-Cinnamate + (R)-Phenyllactyl-CoA  (cytosol)
Subsystem: Tropane, piperidine and pyridine alkaloid biosynthesis

1. 7-methyl-3-oxo-6-octenoyl-CoA:acetyl-CoA C-acyltransferase, EC 2.3.1.16
   CoA + 7-Methyl-3-oxo-6-octenoyl-CoA → Acetyl-CoA + 5-Methylhex-4-enoyl-CoA  (cytosol)
2. 3-methylcrotonyl-CoA:acetyl-CoA C-acyltransferase, EC 2.3.1.16
   CoA + 5-Methyl-3-oxo-4-hexenoyl-CoA → Acetyl-CoA + Dimethylacryloyl-CoA  (cytosol)
Subsystem: Geraniol degradation

1. acyl-[acyl-carrier-protein] synthetase  (n-C18:0), EC 6.2.1.20
   ATP + H+ + ocdca + ACP ⇌ PPi + AMP + Octadecanoyl-ACP  (cytosol)
Subsystem: heptadecane biosynthesis

1. acyl-[acyl-carrier-protein] synthetase  (n-C10:0), EC 6.2.1.20
   ATP + H+ + Decanoate + ACP ⇌ PPi + AMP + Decanoyl-ACP  (cytosol)
Subsystem: 9-decynoate biosynthesis

1. 2-Oxogluterate dehydrogenase, EC 1.2.4.2, 1.8.1.4, 2.3.1.61
   NAD + CoA + 2-Oxoglutarate → NADH + CO2 + Succinyl-CoA  (cytosol)
Subsystem: superpathway of cytosolic glycolysis (plants), pyruvate dehydrogenase and TCA cycle

1. enoyl-[acyl-carrier-protein] reductase (NADH) (n-C16:0), EC 1.3.1.9
   NADH + H+ + (2E)-Hexadecenoyl-[acp] → NAD + Palmitoyl-ACP  (cytosol)
2. fatty-acyl-ACP hydrolase, EC 3.1.2.14
   H2O + Palmitoyl-ACP → H+ + Palmitate + ACP  (cytosol)
Subsystem: superpathway of fatty acid biosynthesis II (plant)

1. enoyl-[acyl-carrier-protein] reductase (NADPH) (n-C16:0), EC 1.3.1.10
   NADPH + H+ + (2E)-Hexadecenoyl-[acp] → NADP + Palmitoyl-ACP  (cytosol)
Subsystem: palmitate biosynthesis I (animals and fungi)

1. ketol-acid reductoisomerase (2-Acetolactate), EC 1.1.1.86
   NADPH + H+ + 2-Aceto-2-hydroxybutanoate → NADP + 2,3-Dihydroxy-3-methylvalerate  (cytosol)
Subsystem: superpathway of branched chain amino acid biosynthesis

1. stearoyl-glycerol-3-phosphate O-acyltransferase, EC 2.3.1.15
   Glycerol-3-phosphate + strcoa → CoA + 1-octadecanoyl-sn-glycerol 3-phosphate  (cytosol)
Subsystem: superpathway of phospholipid biosynthesis I (bacteria)

1. retinol: NADP+ oxidoreductase, EC 1.1.1.-, 1.1.1.300
   NADPH + H+ + Retinal → NADP + Retinol  (cytosol)
2. rxn11894, EC 1.1.1.-
   NADP + 9-cis-Retinol ⇌ NADPH + H+ + 9-cis-Retinal  (cytosol)
Subsystem: Retinol metabolism

1. Monoethylglycinexylidide amidohydrolase, EC 3.1.1.1
   H2O + Monoethylglycinexylidide ⇌ H+ + 2,6-DMA + N-Ethylglycine  (cytosol)
Subsystem: Drug metabolism - cytochrome P450

1. S-sulfanylglutathione:oxygen oxidoreductase, EC 1.13.11.18
   H2O + O2 + S-Sulfanylglutathione → GSH + Sulfite  (cytosol)
Subsystem: sulfide oxidation III (persulfide dioxygenase)

1. 2-dehydro-L-idonate:NADP+ 5-oxidoreductase, EC 1.1.1.274
   NADP + L-Sorbosonate ⇌ NADPH + H+ + 2,5-diketo-D-gluconate  (cytosol)
Subsystem: ketogluconate metabolism

1. ATP synthase (four protons for one ATP) (periplasm), EC 3.6.3.14, 7.1.2.2
   ADP [cytosol] + Phosphate [cytosol] + 4 H+ [extracellularC] → H2O [cytosol] + ATP [cytosol] + 3 H+ [cytosol]
Subsystem: ATP biosynthesis

1. 4-Methyl-2-oxopentanoate:NAD+ oxidoreductase, EC 1.2.1.25
   ADP + Phosphate + Isovaleryl-CoA → ATP + CoA + Isovaleric acid  (cytosol)
Subsystem: L-leucine degradation I